L-arginine degradation via ADI pathway in [Enterobacter] lignolyticus SCF1

Class: Amino-acid degradation. Proteins placed by automatic annotation (unreviewed entries).

Sub-pathway: carbamoyl phosphate from L-arginine
Step 1 of 2: arginine deiminase (EC 3.5.3.6). Genes: arcA (Entcl_3899, E3GCG7)
  L-arginine + H2O = L-citrulline + NH4(+) [RHEA:19597]
